Glycerophospholipid metabolism in Fulvivirga imtechensis AK7

Class: Membrane lipid metabolism. Proteins placed by automatic annotation (unreviewed entries).

Member: glycerol-3-phosphate dehydrogenase [NAD(P)(+)] (EC 1.1.1.94); glycerol-3-phosphate dehydrogenase (NAD(+)) (EC 1.1.1.8). Genes: gpsA (C900_00643, L8JJ12)
  sn-glycerol 3-phosphate + NAD(+) = dihydroxyacetone phosphate + NADH + H(+) [RHEA:11092]
  sn-glycerol 3-phosphate + NADP(+) = dihydroxyacetone phosphate + NADPH + H(+) [RHEA:11096]
